Lipoprotein biosynthesis (diacylglyceryl transfer) in Belnapia rosea

Class: Protein modification. Proteins placed by automatic annotation (unreviewed entries).

Member: phosphatidylglycerol--prolipoprotein diacylglyceryl transferase (EC 2.5.1.145). Genes: lgt (SAMN04487779_1002293, A0A1G6P9Q3)
  L-cysteinyl-[prolipoprotein] + a 1,2-diacyl-sn-glycero-3-phospho-(1'-sn-glycerol) = an S-1,2-diacyl-sn-glyceryl-L-cysteinyl-[prolipoprotein] + sn-glycerol 1-phosphate + H(+) [RHEA:56712]
